One subsystem of Gut microbiome atlas model msp_0855, a genome-scale metabolic model of unclassified Oscillospiraceae (metagenomic species pangenome msp_0855): 12 reactions.
The model file names no subsystems; reactions are grouped by the subsystem or pathway that their identifiers have in BiGG, VMH, KEGG or MetaCyc, so a group may be only a fragment of its pathway.

- NH3 + Doxifluridine → H2O + H+ + 5'-Deoxy-5-fluorocytidine in the cytosol. 5'-deoxy-5-fluorocytidine aminohydrolase (EC 3.5.4.5), no gene assigned.
- H2O + 5-Fluorodihydrouracil → H+ + 2-Fluoro-3-ureidopropionic acid in the cytosol. 5,6-dihydro-5-fluorouracil amidohydrolase (EC 3.5.2.2), no gene assigned.
- Ribose 1-phosphate + 5-FU ⇌ Phosphate + H+ + 5-Fluorouridine in the cytosol. 5-fluorouridine:phosphate alpha-D-ribosyltransferase (EC 2.4.2.3), no gene assigned.
- ATP + 5-Fluorouridine ⇌ ADP + 5-Fluorouridine monophosphate in the cytosol. ATP:5-fluorouridine 5'-phosphotransferase (EC 2.7.1.48), no gene assigned.
- PRPP + 5-FU → PPi + 5-Fluorouridine monophosphate in the cytosol. 5-fluorouridine monophosphate:diphosphate (EC 2.4.2.10), no gene assigned.
- ATP + Floxuridine → ADP + 5-Fluorodeoxyuridine monophosphate in the cytosol. ATP:5-fluorodeoxyuridine 5'-phosphotransferase (EC 2.7.1.21), no gene assigned.
- PRPP + Mercaptopurine ⇌ PPi + 6-Thioinosine 5'-monophosphate in the cytosol. 6-thioinosine 5'-monophosphate:diphosphate (EC 2.4.2.8), no gene assigned.
- H2O + NAD + 6-Thioinosine 5'-monophosphate ⇌ NADH + H+ + 6-Thioxanthine 5'-monophosphate in the cytosol. 6-thioinosine 5'-monophosphate:NAD+ oxidoreductase (EC 1.1.1.205), no gene assigned.
- PRPP + 6-Methylmercaptopurine → PPi + 6-Methylthioinosine-5'-monophosphate in the cytosol. 6-methylthiopurine 5'-monophosphate ribonucleotide:diphosphate (EC 2.4.2.8), no gene assigned.
- PRPP + Thioguanine ⇌ PPi + 6-Thioguanosine monophosphate in the cytosol. 6-thioguanosine monophosphate:diphosphate (EC 2.4.2.8), no gene assigned.
- PPi + AMP + L-Glutamate + H+ + 6-Thioguanosine monophosphate → H2O + ATP + L-Glutamine + 6-Thioxanthine 5'-monophosphate in the cytosol. 6-thioxanthine 5'-monophosphate:L-glutamine amido-ligase (EC 6.3.5.2), no gene assigned.
- H2O + SN-38G → Glucuronate + SN-38 in the cytosol. SN38 glucuronide glucuronosohydrolase (EC 3.2.1.31), no gene assigned.

Subsystem: Drug metabolism - other enzymes